Protein homeostasis > autophagy > initiation complex > accessory component ATG101
Durio zibethinus, MapMan bin assignment (PLAZA 5.0)

Identifier: 19.3.1.4
Parent bin: Protein homeostasis > autophagy > initiation complex

Genes assigned to this bin (3):
- Duzib147G0596
- Duzib264G0045
- Duzib264G0685
